L-homocysteine biosynthesis in Marinobacter salsuginis

Class: Amino-acid biosynthesis. Proteins placed by automatic annotation (unreviewed entries).

Sub-pathway: L-homocysteine from S-adenosyl-L-homocysteine
Step 1 of 1: adenosylhomocysteinase (EC 3.13.2.1). Genes: ahcY (MS5N3_10710, A0A5M3PL30)
  S-adenosyl-L-homocysteine + H2O = L-homocysteine + adenosine [RHEA:21708]
